Organism: Avicennia marina
Source: MapMan bin assignment (PLAZA 5.0)

Genes assigned to this bin (1):
- MSTRG.336

MapMan bin: Cell cycle organisation > cytokinesis > phragmoplast microtubule organization > Kinesin-12-regulating protein kinase (TIO)
Identifier: 13.4.3.2
Parent bin: Cell cycle organisation > cytokinesis > phragmoplast microtubule organization
